Erythritol degradation in Microvirga lupini

Class: Carbohydrate metabolism. Proteins placed by automatic annotation (unreviewed entries).

Member: L-erythrulose-1-phosphate isomerase (EC 5.3.1.33). Genes: tpiA (FHR70_003036, A0A7W4YXG4)
  L-erythrulose 1-phosphate = D-erythrulose 4-phosphate [RHEA:49588]
